# Nitrogen metabolism - Ferroplasma acidiphilum
KEGG pathway fai00910
Organism: Ferroplasma acidiphilum (Prokaryotes > Archaea > Thermoplasmatota > Ferroplasma)
The steps and any description are KEGG's general ones. This genome's genes are matched to them by orthology.
Class: Metabolism > Energy metabolism

The biological process of the nitrogen cycle is a complex interplay among different microorganisms catalyzing different reactions, where nitrogen is found in various oxidation states ranging from +5 in nitrate to -3 in ammonia. The core nitrogen cycle involves four reduction pathways and two oxidation pathways. Nitrogen fixation is the process of reducing atmospheric molecular nitrogen to ammonia, a biologically useful reduced form incorporated into amino acids and other vital compounds. The ability of fixing atmospheric nitrogen by the nitrogenase enzyme complex is present in restricted prokaryotes (diazotrophs). The other reduction pathways are assimilatory nitrate reduction and dissimilatory nitrate reduction both for conversion to ammonia, and denitrification. Denitrification is a respiration in which nitrate or nitrite is reduced as a terminal electron acceptor under low oxygen or anoxic conditions, producing gaseous nitrogen compounds (N2, NO and N2O) to the atmosphere. The two oxidation pathways are nitrification and anaerobic ammonium oxidation (anammox). Nitrification is the oxidation of ammonia (NH3) with oxygen into nitrite followed by the oxidation of nitrite into nitrate. The first step is performed by ammonia-oxidizing microorganisms (e.g., Nitrosomonas and Nitrosococcus) and the second step by nitrite-oxidizing microorganisms (e.g., Nitrobacter). Anammox is a biochemical process of oxidizing ammonium (NH4+) into dinitrogen gas (N2) using nitrite as an electron acceptor. It occurs in the anammoxosome, a membrane bound compartment inside the cytoplasm, of anammox bacteria (e.g., Planctomycetes).

## Reactions
Carbamoyl phosphate => Carbamate. ATP + Carbamate <=> ADP + Carbamoyl phosphate (R01395, EC 2.7.2.2). Catalysed by carbamate kinase: FAD_0067.
Ammonia => L-Glutamine. ATP + L-Glutamate + Ammonia <=> ADP + Orthophosphate + L-Glutamine (R00253, EC 6.3.1.2). Catalysed by glutamine synthetase: FAD_1043, FAD_1847.
L-Glutamate <=> Ammonia. L-Glutamate + NAD+ + H2O <=> 2-Oxoglutarate + Ammonia + NADH + H+ (R00243, EC 1.4.1.3). Catalysed by glutamate dehydrogenase (NAD(P)+): FAD_0434.
L-Glutamate <=> Ammonia. L-Glutamate + NADP+ + H2O <=> 2-Oxoglutarate + Ammonia + NADPH + H+ (R00248, EC 1.4.1.3). Catalysed by glutamate dehydrogenase (NAD(P)+): FAD_0434.
